Organism: Marchantia polymorpha
Source: MapMan bin assignment (MapMan store resource 538)

Regulatory protein (1):
mapoly0002s0123

MapMan bin: Nutrient uptake > phosphorus assimilation > phosphate signalling
Identifier: 25.3.1
Parent bin: Nutrient uptake > phosphorus assimilation
Child terms with annotated genes: Nutrient uptake > phosphorus assimilation > phosphate signalling > regulatory protein (SPX) (1)
